Glycolysis / Gluconeogenesis - Clostridioides difficile 630
KEGG pathway cdf00010
Organism: Clostridioides difficile 630 (Prokaryotes > Bacteria > Clostridia > Clostridioides)
Derived from the reference map by orthology, which does not show that the pathway is active here.
Class: Metabolism > Carbohydrate metabolism

Glycolysis (Embden-Meyerhof pathway), glucose => pyruvate (module M00001, complete in this genome):
Step 1: alpha-D-Glucose => alpha-D-Glucose 6-phosphate. ATP + alpha-D-Glucose <=> ADP + alpha-D-Glucose 6-phosphate (R01786, EC 2.7.1.2). Catalysed by glucokinase: CD630_24590.
Step 2: alpha-D-Glucose 6-phosphate <=> D-Fructose 6-phosphate (R13199, EC 5.3.1.9). Catalysed by glucose-6-phosphate isomerase: pgi (CD630_32850).
Step 3: D-Fructose 6-phosphate => D-Fructose 1,6-bisphosphate. ATP + D-Fructose 6-phosphate <=> ADP + D-Fructose 1,6-bisphosphate (R00756, EC 2.7.1.11). Catalysed by 6-phosphofructokinase 1: pfkA (CD630_33950); ATP-dependent phosphofructokinase / diphosphate-dependent phosphofructokinase: CD630_31100.
Step 4: D-Fructose 1,6-bisphosphate <=> Glycerone phosphate + D-Glyceraldehyde 3-phosphate (R01068, EC 4.1.2.13). Catalysed by fructose-bisphosphate aldolase, class II: CD630_31350, fba (CD630_04030).
Step 5: Glycerone phosphate <=> D-Glyceraldehyde 3-phosphate. D-Glyceraldehyde 3-phosphate <=> Glycerone phosphate (R01015, EC 5.3.1.1). Catalysed by triosephosphate isomerase (TIM): tpi (CD630_31720).
Step 6: D-Glyceraldehyde 3-phosphate <=> 3-Phospho-D-glyceroyl phosphate. D-Glyceraldehyde 3-phosphate + Orthophosphate + NAD+ <=> 3-Phospho-D-glyceroyl phosphate + NADH + H+ (R01061, EC 1.2.1.12, 1.2.1.59). Catalysed by glyceraldehyde 3-phosphate dehydrogenase (phosphorylating): gapA (CD630_31740); glyceraldehyde-3-phosphate dehydrogenase (NAD(P)+) (phosphorylating): gapB (CD630_17670). Alternatively: D-Glyceraldehyde 3-phosphate + Orthophosphate + NADP+ <=> 3-Phospho-D-glyceroyl phosphate + NADPH + H+ (R01063, EC 1.2.1.59). Catalysed by glyceraldehyde-3-phosphate dehydrogenase (NAD(P)+) (phosphorylating): gapB.
Step 7: 3-Phospho-D-glyceroyl phosphate <=> 3-Phospho-D-glycerate. ATP + 3-Phospho-D-glycerate <=> ADP + 3-Phospho-D-glyceroyl phosphate (R01512, EC 2.7.2.3). Catalysed by phosphoglycerate kinase: pgk (CD630_31730).
Step 8: 3-Phospho-D-glycerate <=> 2-Phospho-D-glycerate. 2-Phospho-D-glycerate <=> 3-Phospho-D-glycerate (R01518, EC 5.4.2.12). Catalysed by 2,3-bisphosphoglycerate-independent phosphoglycerate mutase: gpmI (CD630_31710).
Step 9: 2-Phospho-D-glycerate <=> Phosphoenolpyruvate. 2-Phospho-D-glycerate <=> Phosphoenolpyruvate + H2O (R00658, EC 4.2.1.11). Catalysed by enolase 1/2/3: eno (CD630_31700).
Step 10: Phosphoenolpyruvate => Pyruvate. ATP + Pyruvate <=> ADP + Phosphoenolpyruvate (R00200, EC 2.7.1.40). Catalysed by pyruvate kinase: pyk (CD630_33940).

Pyruvate oxidation, pyruvate => acetyl-CoA (module M00307, complete in this genome):
Step 1: Pyruvate + Thiamin diphosphate => 2-(alpha-Hydroxyethyl)thiamine diphosphate. Reaction R00014. No gene is listed for this step.
Step 2: 2-(alpha-Hydroxyethyl)thiamine diphosphate + Enzyme N6-(lipoyl)lysine => [Dihydrolipoyllysine-residue acetyltransferase] S-acetyldihydrolipoyllysine + Thiamin diphosphate. Reaction R03270. No gene is listed for this step.
Step 3: [Dihydrolipoyllysine-residue acetyltransferase] S-acetyldihydrolipoyllysine <=> Acetyl-CoA + Enzyme N6-(dihydrolipoyl)lysine. Acetyl-CoA + Enzyme N6-(dihydrolipoyl)lysine <=> CoA + [Dihydrolipoyllysine-residue acetyltransferase] S-acetyldihydrolipoyllysine (R02569, EC 2.3.1.12). Catalysed by pyruvate dehydrogenase E2 component (dihydrolipoyllysine-residue acetyltransferase): acoC (CD630_00380).
* Alternative to steps 1-3: Pyruvate => Acetyl-CoA. Pyruvate + CoA + NAD+ <=> Acetyl-CoA + CO2 + NADH + H+ (R00209, EC 1.2.1.104). Catalysed by dihydrolipoyl dehydrogenase: CD630_07230, acoL (CD630_00390); pyruvate dehydrogenase E2 component (dihydrolipoyllysine-residue acetyltransferase): acoC. Alternatively: 2 Reduced ferredoxin + Acetyl-CoA + CO2 + 2 H+ <=> 2 Oxidized ferredoxin + Pyruvate + CoA (R01196, EC 1.2.7.1, 1.2.7.11). Catalysed by 2-oxoglutarate/2-oxoacid ferredoxin oxidoreductase subunit alpha: CD630_01160; 2-oxoglutarate/2-oxoacid ferredoxin oxidoreductase subunit beta: CD630_01170, CD630_21980; pyruvate-ferredoxin/flavodoxin oxidoreductase: pfo (CD630_26820). Alternatively: Pyruvate + CoA + Oxidized flavodoxin <=> Acetyl-CoA + CO2 + Reduced flavodoxin (R10866, EC 1.2.8.1). Catalysed by pyruvate-ferredoxin/flavodoxin oxidoreductase: pfo.
Step 4: Enzyme N6-(dihydrolipoyl)lysine <=> Enzyme N6-(lipoyl)lysine. Enzyme N6-(dihydrolipoyl)lysine + NAD+ <=> Enzyme N6-(lipoyl)lysine + NADH + H+ (R07618, EC 1.8.1.4). Catalysed by dihydrolipoyl dehydrogenase: CD630_07230, acoL.

Further reactions:
* D-Fructose 1,6-bisphosphate => D-Fructose 6-phosphate. D-Fructose 1,6-bisphosphate + H2O <=> D-Fructose 6-phosphate + Orthophosphate (R00762, EC 3.1.3.11). Catalysed by fructose-1,6-bisphosphatase III: fbp (CD630_11910).
* beta-D-Glucose => beta-D-Glucose 6-phosphate. ATP + beta-D-Glucose <=> ADP + beta-D-Glucose 6-phosphate (R01600, EC 2.7.1.2). Catalysed by glucokinase: CD630_24590.
* alpha-D-Glucose 6-phosphate <=> beta-D-Glucose 6-phosphate (R02739, EC 5.3.1.9). Catalysed by glucose-6-phosphate isomerase: pgi.
* alpha-D-Glucose 6-phosphate <=> beta-D-Fructose 6-phosphate (R02740, EC 5.3.1.9). Catalysed by glucose-6-phosphate isomerase: pgi.
* D-Fructose 6-phosphate <=> D-Fructose 1,6-bisphosphate. Diphosphate + D-Fructose 6-phosphate <=> Orthophosphate + D-Fructose 1,6-bisphosphate (R00764, EC 2.7.1.90). Catalysed by ATP-dependent phosphofructokinase / diphosphate-dependent phosphofructokinase: CD630_31100.
* D-Glyceraldehyde 3-phosphate => 3-Phospho-D-glycerate. D-Glyceraldehyde 3-phosphate + NADP+ + H2O <=> 3-Phospho-D-glycerate + NADPH + H+ (R01058, EC 1.2.1.9). Catalysed by glyceraldehyde-3-phosphate dehydrogenase (NADP+): gapN (CD630_05800).
* Pyruvate <=> Phosphoenolpyruvate. ATP + Pyruvate + Orthophosphate <=> AMP + Phosphoenolpyruvate + Diphosphate (R00206, EC 2.7.9.1). Catalysed by pyruvate, orthophosphate dikinase: ppdK (CD630_24100).
* Acetyl-CoA => Acetate. ATP + Acetate + CoA <=> ADP + Acetyl-CoA + Orthophosphate (R00229, EC 6.2.1.13). Catalysed by acetate---CoA ligase (ADP-forming): CD630_21960.
* Acetaldehyde <=> Acetate. Acetaldehyde + NAD+ + H2O <=> Acetate + NADH + H+ (R00710, EC 1.2.1.3). Catalysed by aldehyde dehydrogenase (NAD+): aldH (CD630_22060).
* (S)-Lactate <=> Pyruvate. (S)-Lactate + NAD+ <=> Pyruvate + NADH + H+ (R00703, EC 1.1.1.27). Catalysed by L-lactate dehydrogenase: ldh (CD630_21640).
* Ethanol <=> Acetaldehyde. Ethanol + NAD+ <=> Acetaldehyde + NADH + H+ (R00754, EC 1.1.1.1). Catalysed by acetaldehyde dehydrogenase / alcohol dehydrogenase: adhE1 (CD630_29660), adhE (CD630_03340).
* D-Glucose 1-phosphate <=> alpha-D-Glucose 6-phosphate (R00959, EC 5.4.2.2). Catalysed by phosphoglucomutase: pgm (CD630_15770), pgmA (CD630_27800).
* D-Glucose => alpha-D-Glucose 6-phosphate. Protein N(pi)-phospho-L-histidine + D-Glucose <=> Protein histidine + alpha-D-Glucose 6-phosphate (R02738, EC 2.7.1.199). Catalysed by sugar PTS system EIIA component: CD630_31030, CD630_25120, CD630_30270; maltose/glucose PTS system EIICB component: CD630_25100, CD630_30300, CD630_13360; glucose PTS system EIICBA or EIICB component: ptsG-BC (CD630_26670).
* Salicin => Salicin 6-phosphate. Protein N(pi)-phospho-L-histidine + Salicin <=> Protein histidine + Salicin 6-phosphate (R04394, EC 2.7.1.-). Catalysed by sugar PTS system EIIA component: CD630_31030, CD630_25120, CD630_30270.
* Salicin 6-phosphate => beta-D-Glucose 6-phosphate. Salicin 6-phosphate + H2O <=> Salicyl alcohol + beta-D-Glucose 6-phosphate (R05134, EC 3.2.1.86). Catalysed by 6-phospho-beta-glucosidase: celF (CD630_28820); 6-phospho-beta-glucosidase: bglA2 (CD630_30950), bglA4 (CD630_31150), bglA5 (CD630_31240), bglA6 (CD630_31300), bglA3 (CD630_30960), bglA7 (CD630_31360), bglA (CD630_03890), bglA1 (CD630_30790), CD630_08180.
* Arbutin => Arbutin 6-phosphate. Protein N(pi)-phospho-L-histidine + Arbutin <=> Protein histidine + Arbutin 6-phosphate (R05132, EC 2.7.1.-). Catalysed by sugar PTS system EIIA component: CD630_31030, CD630_25120, CD630_30270.
* Arbutin 6-phosphate => beta-D-Glucose 6-phosphate. Arbutin 6-phosphate + H2O <=> Hydroquinone + beta-D-Glucose 6-phosphate (R05133, EC 3.2.1.86). Catalysed by 6-phospho-beta-glucosidase: celF; 6-phospho-beta-glucosidase: bglA2, bglA4, bglA5, bglA6, bglA3, bglA7, bglA, bglA1, CD630_08180.

Modules complete in this genome:
* Glycolysis, core module involving three-carbon compounds (M00002)
* Glycolysis (Embden-Meyerhof pathway), glucose => pyruvate (M00001)
* Pyruvate oxidation, pyruvate => acetyl-CoA (M00307)
